Protein biosynthesis > organelle machinery > plastidial ribosome > small ribosomal subunit proteome > component psRPS20
Anthoceros agrestis, MapMan bin assignment (PLAZA 5.0)

Identifier: 17.7.2.2.20
Parent bin: Protein biosynthesis > organelle machinery > plastidial ribosome > small ribosomal subunit proteome

Genes assigned to this bin (1):
- AagrBONN_evm.TU.Sc2ySwM_344.3794
